# Protein biosynthesis > organelle machinery > mitochondrial ribosome > large ribosomal subunit proteome > component mtRPL18

Organism: Lolium perenne
Source: MapMan bin assignment (PLAZA 5.0)

Genes assigned to this bin (2):
- V3.Lp_chr4_0G7638
- V3.Lp_chr3_0G9926

Identifier: 17.7.1.1.17
Parent bin: Protein biosynthesis > organelle machinery > mitochondrial ribosome > large ribosomal subunit proteome
